Organism: Lonicera japonica
Source: MapMan bin assignment (PLAZA 5.0)

Subgroup 1 (2):
Lj4A116T83 Lj7A612G84

E2 (10):
Lj1A113T55, Lj1A899G26, Lj2A1103T32, Lj2A57G76, Lj3A912T43, Lj4A222T53, Lj5A179T81, Lj8A212T65, Lj8C182T7, Lj9A592G74

MapMan bin: Protein homeostasis > ubiquitin-proteasome system > ubiquitin-fold protein conjugation > MUB conjugation
Identifier: 19.2.2.5
Parent bin: Protein homeostasis > ubiquitin-proteasome system > ubiquitin-fold protein conjugation
Child terms with annotated genes: Protein homeostasis > ubiquitin-proteasome system > ubiquitin-fold protein conjugation > MUB conjugation > ubiquitin-fold protein (MUB) (2); Protein homeostasis > ubiquitin-proteasome system > ubiquitin-fold protein conjugation > MUB conjugation > conjugation E2 protein (10)
